L-homocysteine biosynthesis in Denitrobaculum tricleocarpae

Class: Amino-acid biosynthesis. Proteins placed by automatic annotation (unreviewed entries).

Sub-pathway: L-homocysteine from S-adenosyl-L-homocysteine
Step 1 of 1: adenosylhomocysteinase (EC 3.13.2.1). Genes: ahcY (FKG95_21355, A0A545TG71)
  S-adenosyl-L-homocysteine + H2O = L-homocysteine + adenosine [RHEA:21708]
